7,8-dihydroneopterin triphosphate biosynthesis in Bifidobacterium merycicum

Class: Cofactor biosynthesis. Proteins placed by automatic annotation (unreviewed entries).

Sub-pathway: 7,8-dihydroneopterin triphosphate from GTP
Step 1 of 1: GTP cyclohydrolase I (EC 3.5.4.16). Genes: folE (BMERY_1535, A0A087BJI7)
  GTP + H2O = 7,8-dihydroneopterin 3'-triphosphate + formate + H(+) [RHEA:17473]
